# Protein homeostasis > ubiquitin-proteasome system > 26S proteasome > 19S regulatory particle

Organism: Vanilla planifolia
Source: MapMan bin assignment (PLAZA 5.0)

Protein homeostasis > ubiquitin-proteasome system > 26S proteasome > 19S regulatory particle > ATPase components (5):
- HPP92_000140
- HPP92_020407
- HPP92_004293
- HPP92_019047
- HPP92_019081

Protein homeostasis > ubiquitin-proteasome system > 26S proteasome > 19S regulatory particle > non-ATPase components (20):
HPP92_022197, HPP92_015797, HPP92_022181, HPP92_020731, HPP92_005376, HPP92_006177, HPP92_005436, HPP92_006722, HPP92_002425, HPP92_002573, HPP92_024316, HPP92_027865, HPP92_019562, HPP92_000724, HPP92_003000, HPP92_024646, HPP92_007512, HPP92_024282, HPP92_028347, HPP92_006339

Identifier: 19.2.5.2
Parent bin: Protein homeostasis > ubiquitin-proteasome system > 26S proteasome
Child terms with annotated genes: Protein homeostasis > ubiquitin-proteasome system > 26S proteasome > 19S regulatory particle > ATPase components (5); Protein homeostasis > ubiquitin-proteasome system > 26S proteasome > 19S regulatory particle > non-ATPase components (20)
